Coenzyme metabolism > prenylquinone biosynthesis > 4-hydroxybenzoate biosynthesis
Spirodela polyrhiza, MapMan bin assignment (PLAZA 5.0)

Identifier: 7.8.1
Parent bin: Coenzyme metabolism > prenylquinone biosynthesis
Child terms with annotated genes: Coenzyme metabolism > prenylquinone biosynthesis > 4-hydroxybenzoate biosynthesis > p-coumarate:CoA ligase (4CL) (4)

Coenzyme metabolism > prenylquinone biosynthesis > 4-hydroxybenzoate biosynthesis > p-coumarate:CoA ligase (4CL) (4):
- Spipo10G0010700
- Spipo12G0053800
- Spipo5G0006100
- Spipo5G0067700
